MapMan bin: Protein modification > lipidation > glycophosphatidylinositol (GPI) anchor addition > GPI transamidase complex > component GAA1
Species: Saccharum spontaneum
Database: MapMan bin assignment (PLAZA 5.0)
Identifier: 18.3.4.2.5
Parent bin: Protein modification > lipidation > glycophosphatidylinositol (GPI) anchor addition > GPI transamidase complex

Genes assigned to this bin (5):
- Sspon.03G0045950-1D
- Sspon.05G0025480-1B
- Sspon.05G0025480-1P
- Sspon.05G0025480-2C
- Sspon.05G0025480-3D
